Pentose and glucuronate interconversions - Candidatus Bandiella numerosa
KEGG pathway bnu00040
Organism: Candidatus Bandiella numerosa (Prokaryotes > Bacteria > Alphaproteobacteria > Bandiella)
Derived from the reference map by orthology, which does not show that the pathway is active here.
Class: Metabolism > Carbohydrate metabolism

[Reactions]
  UDP-glucose <=> UDP-glucuronate. UDP-glucose + H2O + 2 NAD+ <=> UDP-glucuronate + 2 NADH + 2 H+ (R00286, EC 1.1.1.22). Catalysed by UDPglucose 6-dehydrogenase: N3Z17_04480.
  D-Ribulose 5-phosphate <=> D-Xylulose 5-phosphate (R01529, EC 5.1.3.1). Catalysed by ribulose-phosphate 3-epimerase: rpe (N3Z17_02370).
